Organism: Tripterygium wilfordii
Source: MapMan bin assignment (PLAZA 5.0)

Genes assigned to this bin (163):
TWI60G1422, TWI23G0032, TWI32G0060, TWI60G1709, TWI53G1228, TWI75G0844, TWI34G0144, TWI74G1582, TWI38G2358, TWI73G1051, TWI12G1011, TWI53G0115, TWI09G0017, TWI14G0661, TWI38G0833, TWI32G0562, TWI60G1645, TWI75G0535, TWI73G0003, TWI75G1823, TWI79G0465, TWI31G0500, TWI81G1065, TWI74G0615, TWI53G0192,
TWI77G0218, TWI09G1477, TWI18G1009, TWI31G1472, TWI38G0256, TWI34G0717, TWI34G0296, TWI38G0684, TWI38G2344, TWI14G0041, TWI32G1282, TWI31G1385, TWI75G1249, TWI63G1556, TWI12G1008, TWI56G0811, TWI59G1432, TWI75G0414, TWI60G1550, TWI63G0536, TWI36G0079, TWI12G0185, TWI09G1457, TWI15G1092, TWI15G1013,
TWI60G1535, TWI36G1105, TWI18G0887, TWI34G1501, TWI59G1003, TWI56G1316, TWI31G0204, TWI12G1108, TWI15G0461, TWI81G0019, TWI74G1604, TWI34G1957, TWI18G1400, TWI79G1376, TWI34G0270, TWI53G0239, TWI15G0966, TWI32G0746, TWI79G1737, TWI53G0969, TWI59G0983, TWI39G0068, TWI18G0819, TWI73G0826, TWI60G1075,
TWI79G1283, TWI31G0318, TWI38G2130, TWI73G0746, TWI12G1299, TWI74G0537, TWI34G1375, TWI34G1976, TWI14G0214, TWI53G0848, TWI63G1264, TWI77G0084, TWI38G1085, TWI63G0793, TWI18G0243, TWI09G1411, TWI14G1038, TWI79G0782, TWI15G1179, TWI09G0326, TWI74G0350, TWI38G2251, TWI74G0282, TWI77G0811, TWI14G0423,
TWI59G0416, TWI36G0859, TWI18G0222, TWI09G0930, TWI18G0018, TWI09G1620, TWI73G0409, TWI75G1497, TWI60G1014, TWI74G0451, TWI63G0798, TWI36G1528, TWI79G0990, TWI63G1472, TWI31G1262, TWI31G0786, TWI14G1341, TWI31G1093, TWI34G0182, TWI74G0276, TWI31G0562, TWI73G0124, TWI81G0182, TWI74G1247, TWI34G1179,
TWI63G0656, TWI79G1322, TWI38G1541, TWI79G1218, TWI59G1103, TWI63G0390, TWI75G0671, TWI15G1107, TWI59G0448, TWI56G1493, TWI60G0301, TWI73G0928, TWI56G0528, TWI23G1327, TWI09G0748, TWI34G0702, TWI53G2134, TWI14G0720, TWI56G0267, TWI38G2084, TWI56G1189, TWI34G1948, TWI77G0183, TWI39G0460, TWI79G1065,
TWI38G0345, TWI09G0479, TWI18G0572, TWI79G0323, TWI60G0659, TWI56G0294, TWI34G1161, TWI73G0387, TWI14G0305, TWI81G0958, TWI38G1028, TWI32G0292, TWI74G0612

MapMan bin: RNA biosynthesis > transcriptional regulation > transcription factor (FRS/FRF)
Identifier: 15.5.44
Parent bin: RNA biosynthesis > transcriptional regulation
